# Solute transport > carrier-mediated transport > CDF superfamily > CaCA family > cation:calcium cation exchanger (CCX)

Organism: Sorghum bicolor
Source: MapMan bin assignment (PLAZA 5.0)

Genes assigned to this bin (5):
LOC8057212, LOC8066952, LOC8067369, LOC8071496, LOC8079091

Identifier: 24.2.9.1.2
Parent bin: Solute transport > carrier-mediated transport > CDF superfamily > CaCA family
